Protein lipoylation via exogenous pathway in Lachnellula willkommii

Class: Protein modification. Proteins placed by automatic annotation (unreviewed entries).

Other members. Genes: aim22 (LAWI1_G007642, A0A559M4X1)
